AGORA2 Mobiluncus holmesii ATCC 35242: Urea cycle
Organism: Mobiluncus holmesii ATCC 35242
4 reactions and 3 genes.
Reactions are grouped by the subsystem they have in other AGORA2 strains.

1. N-acetylglutamate synthase (ACGS), EC 2.3.1.1
   Acetyl-CoA + L-glutamate => N-acetyl-L-glutamate(2-) + CoA + H+  (cytoplasm)
   Genes: HMPREF0576_RS02050
   MetaNetX MNXR30582

2. N-acetyl-g-glutamyl-phosphate reductase (AGPR), EC 1.2.1.38
   2-acetamido-5-oxopentanoate + NADP+ + phosphate <=> N-acetyl-L-gamma-glutamyl phosphate(3-) + H+ + NADPH  (cytoplasm)
   Genes: HMPREF0576_RS02040
   MetaNetX MNXR571

3. L-Glutamate 5-Semialdehyde Dehydratase (Spontaneous) (G5SADs)
   L-Glutamate 5-semialdehyde => 1-Pyrroline-5-carboxylate + H2O + H+  (cytoplasm)
   Rhea 28237; KEGG R03314; MetaNetX MNXR99897

4. ornithine carbamoyltransferase (OCBT), EC 2.1.3.3
   Carbamoyl phosphate + Ornithine <=> L-citrulline + H+ + phosphate  (cytoplasm)
   Genes: HMPREF0576_RS02205
   MetaNetX MNXR51003